Dimethylallyl diphosphate biosynthesis in Salibacterium halotolerans

Class: Isoprenoid biosynthesis. Proteins placed by automatic annotation (unreviewed entries).

Sub-pathway: dimethylallyl diphosphate from (2E)-4-hydroxy-3-methylbutenyl diphosphate
Step 1 of 1: 4-hydroxy-3-methylbut-2-enyl diphosphate reductase (EC 1.17.7.4). Genes: ispH (SAMN05518683_103149, A0A1I5NHR0)
  isopentenyl diphosphate + 2 oxidized [2Fe-2S]-[ferredoxin] + H2O = (2E)-4-hydroxy-3-methylbut-2-enyl diphosphate + 2 reduced [2Fe-2S]-[ferredoxin] + 2 H(+) [RHEA:24488]
  dimethylallyl diphosphate + 2 oxidized [2Fe-2S]-[ferredoxin] + H2O = (2E)-4-hydroxy-3-methylbut-2-enyl diphosphate + 2 reduced [2Fe-2S]-[ferredoxin] + 2 H(+) [RHEA:24825]
